Pathway: Quorum sensing - Edwardsiella hoshinae
KEGG pathway eho02024
Organism: Edwardsiella hoshinae (Prokaryotes > Bacteria > Enterobacteria > Edwardsiella)
Projected from a reference pathway through KEGG orthologs, so not all of it need apply to this organism.
Only part of this genome's gene assignments is listed here.
Class: Cellular Processes > Cellular community - prokaryotes

[Interactions and regulation (reference wiring, genes placed by orthology)]
A9798_02960 [luxS] is linked to R-THMF (relation type not given).
R-THMF is linked to A9798_12230 [lsrR] (relation type not given).
A9798_12230 [lsrR] represses expression of A9798_12235 [lsrA], A9798_12250 [lsrB], A9798_12240 [lsrC], A9798_12245 [lsrD], A9798_12255 [lsrF], A9798_12260 [lsrG], A9798_12225 [lsrK] and A9798_12230 [lsrR].

[Genes]
A9798_06530: GTP cyclohydrolase II [K01497; EC 3.5.4.25]
A9798_02865: glutamate decarboxylase [K01580; EC 4.1.1.15]
A9798_12620: glutamate decarboxylase [K01580; EC 4.1.1.15]
A9798_03030: 3-deoxy-7-phosphoheptulonate synthase [K01626; EC 2.5.1.54]
A9798_04495: 3-deoxy-7-phosphoheptulonate synthase [K01626; EC 2.5.1.54]
A9798_08460: 3-deoxy-7-phosphoheptulonate synthase [K01626; EC 2.5.1.54]
A9798_09340: anthranilate synthase component I [K01657; EC 4.1.3.27]
A9798_09345: anthranilate synthase component II [K01658; EC 4.1.3.27]
A9798_09705: long-chain-fatty-acid--CoA ligase [K01897; EC 6.2.1.3]
A9798_13400: long-chain fatty acid--CoA ligase [K01897; EC 6.2.1.3]
A9798_09110: peptide ABC transporter ATP-binding protein [K02031]
A9798_09115: peptide ABC transporter ATP-binding protein [K02032]
A9798_09100: peptide ABC transporter permease [K02033]
A9798_09105: peptide ABC transporter permease [K02034]
A9798_09095: nickel ABC transporter substrate-binding protein [K02035]
A9798_01990: ABC transporter ATP-binding protein [K02052]
A9798_01980: spermidine/putrescine ABC transporter permease [K02053]
A9798_01985: spermidine/putrescine ABC transporter permease [K02054]
A9798_01975: LysR family transcriptional regulator [K02055]
A9798_13290: preprotein translocase subunit SecA [K03070; EC 7.4.2.8]
A9798_02975: signal recognition particle protein [K03106; EC 3.6.5.4]
A9798_02960: S-ribosylhomocysteinase [K07173; EC 4.4.1.21]
A9798_14455: two-component system sensor histidine kinase QseC [K07645; EC 2.7.13.3]
A9798_12685: two-component sensor histidine kinase [K07711; EC 2.7.13.3]
A9798_12255: autoinducer 2 aldolase [K08321; EC 2.3.1.245]
A9798_12250: autoinducer [K10555]
A9798_12240: autoinducer 2 ABC transporter permease LsrC [K10556]
A9798_12245: histidine kinase [K10557]
A9798_12235: autoinducer 2 ABC transporter ATP-binding protein LsrA [K10558]
A9798_09435: oligopeptide ABC transporter ATP-binding protein OppF [K10823]
A9798_12225: autoinducer-2 kinase [K11216; EC 2.7.1.189]
A9798_12260: autoinducer 2-degrading protein LsrG [K11530; EC 5.3.1.32]
A9798_12230: transcriptional regulator LsrR [K11531]
A9798_11930: riboflavin biosynthesis protein RibD [K11752; EC 3.5.4.26, 1.1.1.193]
A9798_09455: oligopeptide ABC transporter substrate-binding protein OppA [K15580]
A9798_15275: oligopeptide ABC transporter substrate-binding protein OppA [K15580]
oppB (A9798_09450): oligopeptide transporter permease [K15581]
A9798_09445: peptide ABC transporter permease [K15582]
A9798_09440: oligopeptide ABC transporter ATP-binding protein OppD [K15583]
A9798_02870: amino acid transporter [K20265]
A9798_12625: amino acid transporter [K20265]
A9798_04340: acyl-homoserine-lactone synthase [K22956; EC 2.3.1.184]
